One subsystem of Gut microbiome atlas model msp_0919, a genome-scale metabolic model of unclassified Sutterella (metagenomic species pangenome msp_0919): 10 reactions.
The model file names no subsystems; reactions are grouped by the subsystem or pathway that their identifiers have in BiGG, VMH, KEGG or MetaCyc, so a group may be only a fragment of its pathway.

1. GTP 7,8-8,9-dihydrolase (pyrophosphate-forming), EC 3.5.4.25
   3 H2O + GTP -> PPi + Formate + H+ + 2,5-Diamino-6-(5'-phosphoribosylamino)-4-pyrimidineone  (cytosol)

2. 2,5-Diamino-6-hydroxy-4-(5-phosphoribosylamino)-pyrimidine, EC 3.5.4.26
   H2O + H+ + 2,5-Diamino-6-(5'-phosphoribosylamino)-4-pyrimidineone -> NH3 + 5-Amino-6--5-phosphoribosylaminouracil  (cytosol)

3. 5-amino-6-(5-phosphoribitylamino)uracil:NADP+ 1'-oxidoreductase, EC 1.1.1.193
   NADPH + H+ + 5-Amino-6--5-phosphoribosylaminouracil -> NADP + 5-Amino-6--5-phosphoribitylaminouracil  (cytosol)

4. pyrimidine phosphatase, EC 3.1.3.-
   H2O + 5-Amino-6--5-phosphoribitylaminouracil -> Phosphate + H+ + 4--1-D-Ribitylamino-5-aminouracil  (cytosol)

5. 6,7-Dimethyl-8-(1-D-ribityl)lumazine:6,7-dimethyl-8-(1-D-ribityl), EC 2.5.1.9
   4--1-D-Ribitylamino-5-aminouracil + 3-4-dihydroxy-2-butanone4-phosphate <-> 2 H2O + Phosphate + H+ + 6-7-Dimethyl-8--1-D-ribityllumazine  (cytosol)

6. 6,7-Dimethyl-8-(1-D-ribityl)lumazine:6,7-dimethyl-8-(1-D-ribityl), EC 2.5.1.9
   2 6-7-Dimethyl-8--1-D-ribityllumazine -> Riboflavin + 4--1-D-Ribitylamino-5-aminouracil  (cytosol)

7. ATP:riboflavin 5'-phosphotransferase, EC 2.7.1.26
   ATP + Riboflavin -> ADP + FMN  (cytosol)

8. ATP:FMN adenylyltransferase, EC 2.7.7.2
   ATP + FMN -> PPi + FAD  (cytosol)

9. Riboflavin-5-phosphate phosphohydrolase (acid optimum), EC 3.1.3.2
   H2O + FMN -> Phosphate + H+ + Riboflavin  (cytosol)

10. 3,4-Dihydroxy-2-butanone 4-phosphate synthase, EC 4.1.99.12
   D-Ribulose5-phosphate -> Formate + H+ + 3-4-dihydroxy-2-butanone4-phosphate  (cytosol)

Subsystem: Riboflavin metabolism